Organism: Oropetium thomaeum
Source: MapMan bin assignment (PLAZA 5.0)

Hydrolase (2):
Ot_Chr9_g14458, Ot_Chr1_g04691

Hydrolase (2):
Ot_Chr1_g21267, Ot_Chr6_gn37108

Subgroup 3 (4):
Ot_Chr2_gn32776, Ot_Chr9_g14047, Ot_Chr2_gn32777, Ot_Chr2_gn33440

MapMan bin: Protein homeostasis > ubiquitin-proteasome system > ubiquitin-fold protein deconjugation > RUB deconjugation > deneddylase activities
Identifier: 19.2.3.3.2
Parent bin: Protein homeostasis > ubiquitin-proteasome system > ubiquitin-fold protein deconjugation > RUB deconjugation
Child terms with annotated genes: Protein homeostasis > ubiquitin-proteasome system > ubiquitin-fold protein deconjugation > RUB deconjugation > deneddylase activities > hydrolase (UCH1/2) (2); Protein homeostasis > ubiquitin-proteasome system > ubiquitin-fold protein deconjugation > RUB deconjugation > deneddylase activities > hydrolase (UCH3) (2); Protein homeostasis > ubiquitin-proteasome system > ubiquitin-fold protein deconjugation > RUB deconjugation > deneddylase activities > deneddylase (DEN1) (4)
